One subsystem of EMBL GEMs Arcobacter anaerophilus IR 1, a genome-scale metabolic model of Arcobacter anaerophilus IR 1: 4 reactions.
The model file names no subsystems; reactions are grouped by the subsystem or pathway that their identifiers have in BiGG, VMH, KEGG or MetaCyc, so a group may be only a fragment of its pathway.

reaction | equation | compartment | EC | gene rule | PMID
FAO10 | ATP + 9 CoA + 7 FAD + 8 H2O + 8 NAD+ + Octadecenoate (n-C18:1) => 9 Acetyl-CoA + AMP + 7 FADH2 + 8 H+ + 8 NADH + Diphosphate | cytosol | - | - | -
Fatty acid oxidation (n-C16:0) | ATP + 8 CoA + 7 FAD + 7 H2O + Hexadecanoate (n-C16:0) + 7 NAD+ => 8 Acetyl-CoA + AMP + 7 FADH2 + 7 H+ + 7 NADH + Diphosphate | cytosol | - | - | -
Fatty acid oxidation (octadecanoate) | ATP + 9 CoA + 8 FAD + 8 H2O + 8 NAD+ + Octadecanoate (n-C18:0) => 9 Acetyl-CoA + AMP + 8 FADH2 + 8 H+ + 8 NADH + Diphosphate | cytosol | - | - | -
PLCD | H2O + Phosphatidyl 1D myo inositol => 1,2-Diacyl-sn-glycerol (dihexadecanoyl, n-C16:0) + H+ + 1D-myo-Inositol 1-phosphate | cytosol | - | - | -

Subsystem: Fatty Acid Metabolism